A KEGG organism pathway
Organism: Parageobacillus caldoxylosilyticus (Prokaryotes > Bacteria > Bacilli > Parageobacillus)
Projected from a reference pathway through KEGG orthologs, so not all of it need apply to this organism.

Reaction sequence 1 (genes listed for only part of it):
1) D-Glucose 1-phosphate => UDP-glucose. UTP + D-Glucose 1-phosphate <=> Diphosphate + UDP-glucose (R00289, EC 2.7.7.9). Catalysed by UTP--glucose-1-phosphate uridylyltransferase: gtaB (BV455_01982).
2) UDP-glucose => Amylose. Reaction R00292. No gene is listed for this step.
3) From the substrate of step 1: D-Glucose 1-phosphate => ADP-glucose. ATP + D-Glucose 1-phosphate <=> Diphosphate + ADP-glucose (R00948, EC 2.7.7.27). Catalysed by glucose-1-phosphate adenylyltransferase: glgC (BV455_02453), glgD (BV455_02454).
4) ADP-glucose => Amylose. ADP-glucose + Amylose <=> ADP + Amylose (R02421, EC 2.4.1.21). Catalysed by starch synthase: glgA (BV455_02455).
5) Amylose <=> Starch (R02110, EC 2.4.1.18). Catalysed by 1,4-alpha-glucan branching enzyme: glgB (BV455_02452).

Reaction sequence 2:
1) Starch => D-Glucose 1-phosphate. Starch + Orthophosphate <=> Amylose + D-Glucose 1-phosphate (R02111, EC 2.4.1.1). Catalysed by glycogen phosphorylase: glgP (BV455_02456); pullulanase: amyX (BV455_02507).
2) D-Glucose 1-phosphate <=> D-Glucose 6-phosphate (R08639, EC 5.4.2.2). Catalysed by phosphoglucomutase: pgcA (BV455_01200); phosphomannomutase / phosphoglucomutase: algC (BV455_01387).

Further reactions:
- D-Glucose => D-Glucose 6-phosphate. ATP + D-Glucose <=> ADP + D-Glucose 6-phosphate (R00299, EC 2.7.1.2). Catalysed by glucokinase: glcK (BV455_02896).
- D-Glucose 6-phosphate <=> D-Fructose 6-phosphate (R00771, EC 5.3.1.9). Catalysed by glucose-6-phosphate isomerase: pgi (BV455_02386).
- alpha,alpha'-Trehalose 6-phosphate => D-Glucose + D-Glucose 6-phosphate. H2O + alpha,alpha'-Trehalose 6-phosphate <=> D-Glucose + D-Glucose 6-phosphate (R00837, EC 3.2.1.122, 3.2.1.93). Catalysed by trehalose-6-phosphate hydrolase: treA (BV455_03796); maltose-6'-phosphate glucosidase: malH (BV455_01411).
- alpha,alpha-Trehalose => alpha,alpha'-Trehalose 6-phosphate. alpha,alpha-Trehalose + Protein N(pi)-phospho-L-histidine <=> alpha,alpha'-Trehalose 6-phosphate + Protein histidine (R02780, EC 2.7.1.201). Catalysed by sugar PTS system EIIA component: crr_1 (BV455_01408), crr_2 (BV455_01857); trehalose PTS system EIIBC or EIIBCA component: treB (BV455_03795).
- Cellobiose => D-Glucose. Cellobiose + H2O <=> 2 D-Glucose (R00306, EC 3.2.1.21). Catalysed by beta-glucosidase: bglX_1 (BV455_02002), bglX_2 (BV455_03485).
- Cellobiose => 6-Phospho-beta-D-glucosyl-(1,4)-D-glucose. Protein N(pi)-phospho-L-histidine + Cellobiose <=> Protein histidine + 6-Phospho-beta-D-glucosyl-(1,4)-D-glucose (R11172, EC 2.7.1.205). Catalysed by cellobiose PTS system EIIA component: licA (BV455_00504), gmuA (BV455_03648); cellobiose PTS system EIIB component: licB_1 (BV455_00507), licB_2 (BV455_00510), gmuB (BV455_03647); cellobiose PTS system EIIC component: licC_1 (BV455_00506), licC_2 (BV455_00508), gmuC (BV455_03649).
- 6-Phospho-beta-D-glucosyl-(1,4)-D-glucose => D-Glucose 6-phosphate + D-Glucose. 6-Phospho-beta-D-glucosyl-(1,4)-D-glucose + H2O <=> D-Glucose + D-Glucose 6-phosphate (R00839, EC 3.2.1.86). Catalysed by 6-phospho-beta-glucosidase: licH (BV455_00503); 6-phospho-beta-glucosidase: gmuD_1 (BV455_00509), bglC (BV455_02048), bglH (BV455_03071), gmuD_2 (BV455_03650).
- Cellodextrin => Cellobiose + D-Glucose. Cellodextrin + (n-2) H2O <=> (n-2) D-Glucose + Cellobiose (R02887, EC 3.2.1.21). Catalysed by beta-glucosidase: bglX_1, bglX_2.
- Starch <=> Dextrin + Maltose (R02112, EC 3.2.1.133). Catalysed by cyclomaltodextrinase / maltogenic alpha-amylase / neopullulanase: nplT (BV455_01054).
- Maltose => D-Glucose. Maltose + H2O <=> 2 D-Glucose (R00028, EC 3.2.1.20). Catalysed by alpha-glucosidase: yicI (BV455_01047), malL_2 (BV455_01147).
- Maltose => Maltose 6'-phosphate. Protein N(pi)-phospho-L-histidine + Maltose <=> Protein histidine + Maltose 6'-phosphate (R04111, EC 2.7.1.208). Catalysed by alpha-glucoside PTS system EIICB component: malP (BV455_01412); sugar PTS system EIIA component: crr_1, crr_2.
- Maltose 6'-phosphate => D-Glucose + D-Glucose 6-phosphate. H2O + Maltose 6'-phosphate <=> D-Glucose + D-Glucose 6-phosphate (R00838, EC 3.2.1.122). Catalysed by maltose-6'-phosphate glucosidase: malH.
- Dextrin => D-Glucose. Dextrin + H2O <=> D-Glucose + Dextrin (R01791, EC 3.2.1.10). Catalysed by oligo-1,6-glucosidase: malL_3 (BV455_01202), malL_4 (BV455_03487).
- Starch <=> Cyclomaltodextrin (R11260, EC 2.4.1.19). Catalysed by cyclomaltodextrin glucanotransferase: cgt (BV455_01051).
- Cyclomaltodextrin => Maltodextrin. Cyclomaltodextrin + H2O <=> Maltodextrin (R03122, EC 3.2.1.54). Catalysed by cyclomaltodextrinase / maltogenic alpha-amylase / neopullulanase: nplT.
- Maltodextrin => Maltose. Maltodextrin + H2O <=> Maltose (R11262, EC 3.2.1.133). Catalysed by cyclomaltodextrinase / maltogenic alpha-amylase / neopullulanase: nplT.
- Sucrose => D-Glucose + D-Fructose. Sucrose + H2O <=> D-Fructose + D-Glucose (R00801, EC 3.2.1.10, 3.2.1.20, 3.2.1.26). Catalysed by oligo-1,6-glucosidase: malL_3, malL_4; alpha-glucosidase: yicI, malL_2; beta-fructofuranosidase: scrB (BV455_01860).
- D-Fructose => D-Fructose 6-phosphate. ATP + D-Fructose <=> ADP + D-Fructose 6-phosphate (R00760, EC 2.7.1.4). Catalysed by fructokinase: gmuE (BV455_02070).
- Sucrose => Sucrose 6-phosphate. Sucrose + Protein N(pi)-phospho-L-histidine <=> Sucrose 6-phosphate + Protein histidine (R00811, EC 2.7.1.211). Catalysed by sucrose PTS system EIIBCA or EIIBC component: sacX (BV455_01859), BV455_03506.
- Sucrose 6-phosphate => D-Fructose + D-Glucose 6-phosphate. Sucrose 6-phosphate + H2O <=> D-Fructose + D-Glucose 6-phosphate (R03921, EC 3.2.1.26). Catalysed by beta-fructofuranosidase: scrB.
- Isomaltose => D-Glucose. Isomaltose + H2O <=> alpha-D-Glucose + D-Glucose (R01718, EC 3.2.1.10). Catalysed by oligo-1,6-glucosidase: malL_3, malL_4.
- beta-D-Glucoside => D-Glucose. beta-D-Glucoside + H2O <=> D-Glucose + ROH (R03527, EC 3.2.1.21). Catalysed by beta-glucosidase: bglX_1, bglX_2.

The pathway described above: Starch and sucrose metabolism - Parageobacillus caldoxylosilyticus
KEGG pathway pcal00500
Class: Metabolism > Carbohydrate metabolism

Modules complete in this genome:
- Glycogen biosynthesis, glucose-1P => glycogen/starch (M00854)
